Selenocysteinyl-tRNA(Sec) biosynthesis in Rosistilla ulvae

Class: Aminoacyl-tRNA biosynthesis. Proteins placed by automatic annotation (unreviewed entries).

Sub-pathway: L-seryl-tRNA(Sec) from L-serine and tRNA(Sec)
Step 1 of 1: serine--tRNA ligase (EC 6.1.1.11). Genes: serS (EC9_07340, A0A517LVB8)
  tRNA(Sec) + L-serine + ATP = L-seryl-tRNA(Sec) + AMP + diphosphate + H(+) [RHEA:42580]
  tRNA(Ser) + L-serine + ATP = L-seryl-tRNA(Ser) + AMP + diphosphate + H(+) [RHEA:12292]
